N-acetylneuraminate degradation in Xenorhabdus kozodoii

Class: Amino-sugar metabolism. Proteins placed by automatic annotation (unreviewed entries).

Sub-pathway: D-fructose 6-phosphate from N-acetylneuraminate
Step 5 of 5: glucosamine-6-phosphate deaminase (EC 3.5.99.6). Genes: nagB (Xkoz_01472, A0A2D0LE61)
  alpha-D-glucosamine 6-phosphate + H2O = beta-D-fructose 6-phosphate + NH4(+) [RHEA:12172]
